Organism: Elioraea tepida MS-P2, genome GCF_019203965.1 (Alphaproteobacteria); 14 of 46 orthologous groups of one pathway present.

- Cas3, CRISPR-Cas type I system-associated endonuclease/helicase Cas3 (COG1203): KO353_RS02700 (WP_218286236.1, 876 aa)
- Csm5, CRISPR-Cas system type III CSM-effector complex subunit Csm5, RAMP superfamily Cas7 group (COG1332): KO353_RS09370 (WP_218284400.1, 382 aa)
- Csm3, CRISPR-Cas system type III CSM-effector complex subunit Csm3, RAMP superfamily Cas7 group (COG1337): KO353_RS09360 (WP_218284398.1, 259 aa)
- Cas2, CRISPR/Cas system-associated endoribonuclease Cas2 (COG1343): KO353_RS02725 (WP_218286240.1, 98 aa), KO353_RS09380 (WP_218284402.1, 94 aa), KO353_RS09395 (WP_218284407.1, 115 aa)
- Cas10, CRISPR/Cas system-associated protein Cas10, large subunit of type III CRISPR-Cas systems, contains HD superfamily nuclease domain (COG1353): KO353_RS09350 (WP_218284395.1, 836 aa)
- Csm2, CRISPR-Cas system type III CSM-effector complex small subunit Csm2 (COG1421): KO353_RS09355 (WP_218284397.1, 181 aa)
- Cas4, CRISPR/Cas system-associated exonuclease Cas4, RecB family (COG1468): KO353_RS02720 (WP_235691995.1, 571 aa)
- Cas1, CRISPR-Cas system-associated integrase Cas1 (COG1518): KO353_RS02720 (WP_235691995.1, 571 aa), KO353_RS09385 (WP_218284404.1, 329 aa), KO353_RS11130 (WP_235691810.1, 332 aa)
- Csm4, CRISPR-Cas system type III CSM-effector complex subunit Csm4, RAMP superfamily Cas5 group (COG1567): KO353_RS09365 (WP_218284399.1, 334 aa)
- Csa3, CRISPR-associated protein Csa3, CARF domain (COG3415): KO353_RS00650 (WP_218285878.1, 368 aa), KO353_RS02690 (WP_218286234.1, 368 aa), KO353_RS13065 (WP_218285172.1, 315 aa)
- Cas9, CRISPR-Cas system type-II protein Cas9 (COG3513): KO353_RS11125 (WP_218284766.1, 1041 aa)
- Cas6a, CRISPR/Cas system endoribonuclease Cas6, RAMP superfamily (COG5551): KO353_RS09340 (WP_218284392.1, 298 aa)
- Csb1gr7, CRISPR-Cas system type I-G effector complex subunit Csb1, RAMP superfamily Cas7 group (COG5945): KO353_RS02710 (WP_218286238.1, 376 aa)
- Csb5gr5, CRISPR-Cas system type I-G effector complex subunit Csb5, RAMP superfamily Cas5 group (COG5946): KO353_RS02715 (WP_218286239.1, 699 aa)
Not found in this genome: Cmr4 (COG1336), Cmr1 (COG1367), Csx1 (COG1517), Cas6 (COG1583), Cmr6 (COG1604), Cas5 (COG1688), Cmr3 (COG1769), Cas7 (COG1857), Cas3 (COG2254), Cmr5 (COG3337), Cas7 (COG3649), Csm6 (COG4006), Cas4 (COG4343), Cas10d (COG5930), Cas12a (COG5931), Cas3f (COG5932), Cas5f (COG5933), Cas6e (COG5934), Cas6f (COG5935), Cas7f (COG5936), Cas8a4 (COG5937), Cas8b1 (COG5938), Cas8b2 (COG5939), Cas8b3 (COG5940), Cas8c (COG5941), Cas8e (COG5942), Cas8f (COG5943), Cas8g1 (COG5944), Csc1gr5 (COG5947), Csc2gr7 (COG5948), Cse2gr11 (COG5949), Csx10gr5 (COG5950)

Pathway or system: CRISPR-Cas system.
